# Biosynthesis of various plant secondary metabolites - Pendulispora albinea
KEGG pathway palj00999
Organism: Pendulispora albinea (Prokaryotes > Bacteria > Myxococcota > Pendulispora)
Genes are placed on KEGG's reference pathway by orthology. The organism may not use every step.
Only part of this genome's gene assignments is listed here.
Class: Metabolism > Biosynthesis of other secondary metabolites

Reactions
* L-Methionine => S-Adenosyl-L-methionine. Orthophosphate + Diphosphate + S-Adenosyl-L-methionine <=> ATP + L-Methionine + H2O (R00177, EC 2.5.1.6). Catalysed by S-adenosylmethionine synthetase: metK (LZC94_36275).
